Pathway: Various types of N-glycan biosynthesis - Talaromyces marneffei
KEGG pathway tmf00513
Organism: Talaromyces marneffei (Eukaryotes > Fungi > Ascomycetes > Eurotiomycetes)
Derived from the reference map by orthology, which does not show that the pathway is active here.
Class: Metabolism > Glycan biosynthesis and metabolism

N-glycan biosynthesis, high-mannose type (module M00074, partly present)
1) (Glc)2 (GlcNAc)2 (Man)9 (Asn)1 => (Glc)1 (GlcNAc)2 (Man)9 (Asn)1. H2O + G00171 <=> D-Glucose + G00010 (R05980, EC 3.2.1.207). Catalysed by mannosyl-oligosaccharide alpha-1,3-glucosidase: EYB26_004265.
2) (Glc)1 (GlcNAc)2 (Man)9 (Asn)1 => (GlcNAc)2 (Man)9 (Asn)1. H2O + G00010 <=> D-Glucose + G00011 (R05981, EC 3.2.1.207). Catalysed by mannosyl-oligosaccharide alpha-1,3-glucosidase: EYB26_004265.
3) (GlcNAc)2 (Man)9 (Asn)1 => (GlcNAc)2 (Man)8 (Asn)1. H2O + G00011 <=> D-Mannose + G10694 (R06722, EC 3.2.1.209). Catalysed by endoplasmic reticulum Man9GlcNAc2 1,2-alpha-mannosidase: EYB26_007163.
4) (GlcNAc)2 (Man)8 (Asn)1 => (GlcNAc)2 (Man)5 (Asn)1. G10694 + 3 H2O <=> G00012 + 3 D-Mannose (R12479, EC 3.2.1.113). Catalysed by mannosyl-oligosaccharide alpha-1,2-mannosidase: EYB26_004050, EYB26_006087, EYB26_006858, EYB26_008353, EYB26_000505.
5) (GlcNAc)2 (Man)5 (Asn)1 => (GlcNAc)2 (Man)9 (Asn)1. GDP-D-mannose + G10694 <=> GDP + G01813 (R08599, EC 2.4.1.232). Catalysed by alpha 1,6-mannosyltransferase: EYB26_004026.

Further reactions
  (Glc)3 (GlcNAc)2 (Man)9 (PP-Dol)1 + Protein asparagine => Dolichyl diphosphate + (Glc)3 (GlcNAc)2 (Man)9 (Asn)1. Protein asparagine + G00008 <=> Dolichyl diphosphate + G00009 (R05976, EC 2.4.99.18). Catalysed by dolichyl-diphosphooligosaccharide---protein glycosyltransferase: EYB26_007709; dolichyl-diphosphooligosaccharide---protein glycosyltransferase subunit 1 (ribophorin I): EYB26_001356; dolichyl-diphosphooligosaccharide---protein glycosyltransferase subunit 2 (ribophorin II): EYB26_008007; dolichyl-diphosphooligosaccharide---protein glycosyltransferase subunit DAD1/OST2: EYB26_008174; dolichyl-diphosphooligosaccharide---protein glycosyltransferase subunit 3/6: EYB26_001303; dolichyl-diphosphooligosaccharide---protein glycosyltransferase subunit DDOST/WBP1: EYB26_003972.
  UDP-N-acetyl-D-glucosamine + N-Acetyl-D-glucosaminyldiphosphodolichol <=> UDP + N,N'-Chitobiosyldiphosphodolichol (R05970, EC 2.4.1.141). Catalysed by beta-1,4-N-acetylglucosaminyltransferase: EYB26_004107.
  GDP-D-mannose + N,N'-Chitobiosyldiphosphodolichol <=> GDP + G00003 (R05972, EC 2.4.1.142). Catalysed by beta-1,4-mannosyltransferase: EYB26_000060.
  GDP-D-mannose + G00003 <=> GDP + G00004 (R05973, EC 2.4.1.132). Catalysed by alpha-1,3/alpha-1,6-mannosyltransferase: EYB26_002069.
  G00005 + GDP-D-mannose <=> G10526 + GDP (R06127, EC 2.4.1.131). Catalysed by alpha-1,2-mannosyltransferase: EYB26_001115.
  G10526 + GDP-D-mannose <=> G00006 + GDP (R06128, EC 2.4.1.131). Catalysed by alpha-1,2-mannosyltransferase: EYB26_001115.
  GDP-D-mannose + G00004 <=> GDP + G00005 (R06238, EC 2.4.1.257). Catalysed by alpha-1,3/alpha-1,6-mannosyltransferase: EYB26_002069.
  Dolichyl phosphate D-mannose + G00006 <=> Dolichyl phosphate + G10595 (R06258, EC 2.4.1.258). Catalysed by alpha-1,3-mannosyltransferase: EYB26_001574.
  Dolichyl phosphate D-mannose + G10596 <=> Dolichyl phosphate + G10597 (R06260, EC 2.4.1.260). Catalysed by alpha-1,6-mannosyltransferase: EYB26_005179.
  Dolichyl phosphate D-mannose + G10597 <=> Dolichyl phosphate + G00007 (R06261, EC 2.4.1.261). Catalysed by alpha-1,2-mannosyltransferase: EYB26_002859.

Interactions and regulation (reference wiring, genes placed by orthology)
  Key: -> activation, -| inhibition, => induced expression, =| repressed expression, --- binding, -+- dissociation, ..> indirect effect, -/- lost interaction, ... state change.
  EYB26_007163 [MAN1B] is linked to EYB26_004050 [MAN1A_C] group (EYB26_004050 [MAN1A_C], EYB26_006087 [MAN1A_C], EYB26_006858 [MAN1A_C], EYB26_008353 [MAN1A_C], EYB26_000505 [MAN1A_C]) (relation type not given)

Other genes on the map
  EYB26_000622: uncharacterized protein [K05529; EC 2.4.1.232]
  EYB26_006453: uncharacterized protein [K05531; EC 2.4.1.-]
  EYB26_005274: uncharacterized protein [K05532; EC 2.4.1.-]
  EYB26_004472: uncharacterized protein [K05533; EC 2.4.1.-]
  EYB26_002082: uncharacterized protein [K05535; EC 2.4.1.-]
  EYB26_009452: uncharacterized protein [K12373; EC 3.2.1.52]

Modules complete in this genome
  N-glycosylation by oligosaccharyltransferase (M00072)
